Protein glycosylation in Corynebacterium incognitum

Class: Protein modification. Proteins placed by automatic annotation (unreviewed entries).

Other members. Genes: H0194_09170 (A0A7G7CNP8)
